Organism: Physcomitrium patens
Source: MapMan bin assignment (PLAZA 5.0)

Endonuclease (1):
- LOC112282994 (fanconi-associated nuclease 1 homolog)

Formation factor (1):
LOC112280622

Crosslink repair helicase (4):
- Pp3s405_10
- LOC112285076 (uncharacterized LOC112285076)
- LOC112282248 (uncharacterized LOC112282248)
- Pp3c7_15450

MapMan bin: Cell cycle organisation > mitosis and meiosis > meiotic recombination > meiotic crossover > class II interference-insensitive crossover pathway > MUS81-independent pathway
Identifier: 13.3.5.5.2.2
Parent bin: Cell cycle organisation > mitosis and meiosis > meiotic recombination > meiotic crossover > class II interference-insensitive crossover pathway
Child terms with annotated genes: Cell cycle organisation > mitosis and meiosis > meiotic recombination > meiotic crossover > class II interference-insensitive crossover pathway > MUS81-independent pathway > endonuclease (FAN1) (1); Cell cycle organisation > mitosis and meiosis > meiotic recombination > meiotic crossover > class II interference-insensitive crossover pathway > MUS81-independent pathway > meiotic crossover formation factor (FANCD2) (1); Cell cycle organisation > mitosis and meiosis > meiotic recombination > meiotic crossover > class II interference-insensitive crossover pathway > MUS81-independent pathway > crosslink repair helicase (HRQ1) (4)
